# Photosynthesis > photophosphorylation > photosystem II > repair and reassembly cycle > assembly factor (LQY1)

Organism: Miscanthus sinensis
Source: MapMan bin assignment (PLAZA 5.0)

Genes assigned to this bin (2):
- Misin12G103300
- Misin11G104500

Identifier: 1.1.1.4.9
Parent bin: Photosynthesis > photophosphorylation > photosystem II > repair and reassembly cycle
